Pathway: Pantothenate and CoA biosynthesis - Faecalibacter bovis
KEGG pathway fbo00770
Organism: Faecalibacter bovis (Prokaryotes > Bacteria > Bacteroidota > Faecalibacter)
The steps and any description are KEGG's general ones. This genome's genes are matched to them by orthology.
Class: Metabolism > Metabolism of cofactors and vitamins

Pantothenate biosynthesis, valine/L-aspartate => pantothenate (module M00119, complete in this genome):
1) L-Valine <=> 3-Methyl-2-oxobutanoic acid. L-Valine + 2-Oxoglutarate <=> 3-Methyl-2-oxobutanoic acid + L-Glutamate (R01214, EC 2.6.1.42). Catalysed by branched-chain amino acid aminotransferase: J9309_07920, J9309_11095.
2) 3-Methyl-2-oxobutanoic acid => 2-Dehydropantoate. 5,10-Methylenetetrahydrofolate + 3-Methyl-2-oxobutanoic acid + H2O <=> Tetrahydrofolate + 2-Dehydropantoate (R01226, EC 2.1.2.11). Catalysed by 3-methyl-2-oxobutanoate hydroxymethyltransferase: panB (J9309_06910).
3) 2-Dehydropantoate <=> (R)-Pantoate. (R)-Pantoate + NADP+ <=> 2-Dehydropantoate + NADPH + H+ (R02472, EC 1.1.1.169). Catalysed by 2-dehydropantoate 2-reductase: J9309_03950.
4) New starting compound: L-Aspartate => beta-Alanine. L-Aspartate <=> beta-Alanine + CO2 (R00489, EC 4.1.1.11). Catalysed by aspartate 1-decarboxylase: J9309_05135.
5) (R)-Pantoate + beta-Alanine => Pantothenate. ATP + (R)-Pantoate + beta-Alanine <=> AMP + Diphosphate + Pantothenate (R02473, EC 6.3.2.1). Catalysed by pantoate--beta-alanine ligase: J9309_05140.

Coenzyme A biosynthesis, pantothenate => CoA (module M00120, complete in this genome):
1) Pantothenate => D-4'-Phosphopantothenate. ATP + Pantothenate <=> ADP + D-4'-Phosphopantothenate (R03018, EC 2.7.1.33). Catalysed by type III pantothenate kinase: J9309_05690.
2) D-4'-Phosphopantothenate => (R)-4'-Phosphopantothenoyl-L-cysteine. CTP + D-4'-Phosphopantothenate + L-Cysteine <=> CMP + Diphosphate + (R)-4'-Phosphopantothenoyl-L-cysteine (R04231, EC 6.3.2.5). Catalysed by phosphopantothenoylcysteine decarboxylase / phosphopantothenate---cysteine ligase: coaBC (J9309_11940).
3) (R)-4'-Phosphopantothenoyl-L-cysteine => Pantetheine 4'-phosphate. (R)-4'-Phosphopantothenoyl-L-cysteine <=> Pantetheine 4'-phosphate + CO2 (R03269, EC 4.1.1.36). Catalysed by phosphopantothenoylcysteine decarboxylase / phosphopantothenate---cysteine ligase: coaBC.
4) Pantetheine 4'-phosphate <=> Dephospho-CoA. ATP + Pantetheine 4'-phosphate <=> Diphosphate + Dephospho-CoA (R03035, EC 2.7.7.3). Catalysed by pantetheine-phosphate adenylyltransferase: coaD (J9309_01910).
5) Dephospho-CoA => CoA. ATP + Dephospho-CoA <=> ADP + CoA (R00130, EC 2.7.1.24). Catalysed by dephospho-CoA kinase: J9309_07005.

Further reactions:
  3-Aminopropanal => beta-Alanine. 3-Aminopropanal + NAD+ + H2O <=> beta-Alanine + NADH + H+ (R00904, EC 1.2.1.3). Catalysed by aldehyde dehydrogenase (NAD+): J9309_11560.
  Acyl-carrier protein => Pantetheine 4'-phosphate + Apo-[acyl-carrier protein]. Acyl-carrier protein + H2O <=> Pantetheine 4'-phosphate + Apo-[acyl-carrier protein] (R01623, EC 3.1.4.14). Catalysed by acyl carrier protein phosphodiesterase: J9309_07170.
  Pantetheine => Pantetheine 4'-phosphate. ATP + Pantetheine <=> ADP + Pantetheine 4'-phosphate (R02971, EC 2.7.1.33). Catalysed by type III pantothenate kinase: J9309_05690.
  N-((R)-Pantothenoyl)-L-cysteine => (R)-4'-Phosphopantothenoyl-L-cysteine. ATP + N-((R)-Pantothenoyl)-L-cysteine <=> ADP + (R)-4'-Phosphopantothenoyl-L-cysteine (R04391, EC 2.7.1.33). Catalysed by type III pantothenate kinase: J9309_05690.

Modules complete in this genome:
  Pantothenate biosynthesis, valine/L-aspartate => pantothenate (M00119)
  Coenzyme A biosynthesis, pantothenate => CoA (M00120)
